Tetrahydrofolate interconversion in Salipiger mucosus DSM 16094

Class: One-carbon metabolism. Proteins placed by automatic annotation (unreviewed entries).

Member: glycine hydroxymethyltransferase (EC 2.1.2.1); D-alanine 2-hydroxymethyltransferase (EC 2.1.2.7). Genes: glyA (Salmuc_05679, S9QE63)
  (6R)-5,10-methylene-5,6,7,8-tetrahydrofolate + glycine + H2O = (6S)-5,6,7,8-tetrahydrofolate + L-serine [RHEA:15481]
  (6R)-5,10-methylene-5,6,7,8-tetrahydrofolate + D-alanine + H2O = 2-methylserine + (6S)-5,6,7,8-tetrahydrofolate [RHEA:10064]
Member: methylenetetrahydrofolate reductase (NADH) (EC 1.5.1.54); methylenetetrahydrofolate reductase [NAD(P)H] (EC 1.5.1.20). Genes: Salmuc_01277 (S9Q4L7), Salmuc_00420 (S9QAG0), Salmuc_03097 (S9RCF5)
  (6S)-5-methyl-5,6,7,8-tetrahydrofolate + NAD(+) = (6R)-5,10-methylene-5,6,7,8-tetrahydrofolate + NADH + H(+) [RHEA:19821]
Member: formate--tetrahydrofolate ligase (EC 6.3.4.3). Genes: fhs (Salmuc_01488, S9R4B0)
  (6S)-5,6,7,8-tetrahydrofolate + formate + ATP = (6R)-10-formyltetrahydrofolate + ADP + phosphate [RHEA:20221]
Member: methylenetetrahydrofolate dehydrogenase (NADP(+)) (EC 1.5.1.5); methenyltetrahydrofolate cyclohydrolase (EC 3.5.4.9). Genes: folD (Salmuc_01489, S9SKC9)
  (6R)-5,10-methylene-5,6,7,8-tetrahydrofolate + NADP(+) = (6R)-5,10-methenyltetrahydrofolate + NADPH [RHEA:22812]
  (6R)-5,10-methenyltetrahydrofolate + H2O = (6R)-10-formyltetrahydrofolate + H(+) [RHEA:23700]
